A KEGG organism pathway
Organism: Rathayibacter festucae (Prokaryotes > Bacteria > Actinomycetota > Rathayibacter)
Genes are placed on KEGG's reference pathway by orthology. The organism may not use every step.

[Reaction sequence 1]
(1) L-Glutamate => L-Glutamyl 5-phosphate. ATP + L-Glutamate <=> ADP + L-Glutamyl 5-phosphate (R00239, EC 2.7.2.11). Catalysed by glutamate 5-kinase: proB (C1I64_07855).
(2) L-Glutamyl 5-phosphate => L-Glutamate 5-semialdehyde. L-Glutamate 5-semialdehyde + Orthophosphate + NADP+ <=> L-Glutamyl 5-phosphate + NADPH + H+ (R03313, EC 1.2.1.41). Catalysed by glutamate-5-semialdehyde dehydrogenase: C1I64_05490.
(3) L-Glutamate 5-semialdehyde <=> (S)-1-Pyrroline-5-carboxylate. L-Glutamate 5-semialdehyde <=> (S)-1-Pyrroline-5-carboxylate + H2O (R03314). Non-enzymatic.
(4) (S)-1-Pyrroline-5-carboxylate <=> L-Proline. L-Proline + NADP+ <=> (S)-1-Pyrroline-5-carboxylate + NADPH + H+ (R01251, EC 1.5.1.2). Catalysed by pyrroline-5-carboxylate reductase: C1I64_12620.

[Reaction sequence 2]
(1) L-Proline => (S)-1-Pyrroline-5-carboxylate. L-Proline + Quinone <=> (S)-1-Pyrroline-5-carboxylate + Hydroquinone (R01253, EC 1.5.5.2). Catalysed by RHH-type transcriptional regulator, proline utilization regulon repressor / proline dehydrogenase / delta 1-pyrroline-5-carboxylate dehydrogenase: C1I64_18915, C1I64_19805.
(2) (S)-1-Pyrroline-5-carboxylate <=> L-Glutamate 5-semialdehyde. L-Glutamate 5-semialdehyde <=> (S)-1-Pyrroline-5-carboxylate + H2O (R03314). Non-enzymatic.
(3) L-Glutamate 5-semialdehyde => L-Glutamate. L-Glutamate 5-semialdehyde + NADP+ + H2O <=> L-Glutamate + NADPH + H+ (R13148, EC 1.2.1.88). Catalysed by RHH-type transcriptional regulator, proline utilization regulon repressor / proline dehydrogenase / delta 1-pyrroline-5-carboxylate dehydrogenase: C1I64_18915, C1I64_19805.

[Reaction sequence 3]
(1) L-Ornithine <=> L-Glutamate 5-semialdehyde. L-Ornithine + 2-Oxoglutarate <=> L-Glutamate 5-semialdehyde + L-Glutamate (R00667, EC 2.6.1.13). Catalysed by ornithine--oxo-acid transaminase: rocD (C1I64_14685).
(2) L-Glutamate 5-semialdehyde <=> (S)-1-Pyrroline-5-carboxylate. L-Glutamate 5-semialdehyde <=> (S)-1-Pyrroline-5-carboxylate + H2O (R03314). Non-enzymatic.
(3) (S)-1-Pyrroline-5-carboxylate <=> L-Proline. L-Proline + NAD+ <=> (S)-1-Pyrroline-5-carboxylate + NADH + H+ (R01248, EC 1.5.1.2). Catalysed by pyrroline-5-carboxylate reductase: C1I64_12620. Alternatively: Reaction R01251 (C1I64_12620), as in step 4 of reaction sequence 1.
(4) L-Proline => (S)-1-Pyrroline-5-carboxylate. Reaction R01253 (C1I64_18915, C1I64_19805), as in step 1 of reaction sequence 2.

[Reaction sequence 4 (genes listed for only part of it)]
(1) L-Arginine => L-Ornithine. L-Arginine + H2O <=> L-Ornithine + Urea (R00551, EC 3.5.3.1). Catalysed by arginase: C1I64_10760. Alternatively: L-Arginine + 2 H2O <=> L-Ornithine + CO2 + 2 Ammonia (R13308, EC 3.5.3.27). Catalysed by arginine dihydrolase: C1I64_14690.
(2) L-Ornithine => Putrescine. Reaction R00670. No gene is listed for this step.

[Further reactions]
  4-Guanidinobutanamide => 4-Guanidinobutanoate. 4-Guanidinobutanamide + H2O <=> 4-Guanidinobutanoate + Ammonia (R03180, EC 3.5.1.4). Catalysed by amidase: C1I64_10800, C1I64_13070, C1I64_17150, C1I64_17935, C1I64_04390.
  Putrescine => 4-Aminobutyraldehyde. Putrescine + Oxygen + H2O <=> 4-Aminobutyraldehyde + Ammonia + Hydrogen peroxide (R01151, EC 1.4.3.10). Catalysed by putrescine oxidase: C1I64_19210.
  Putrescine => N-Acetylputrescine. Acetyl-CoA + Putrescine <=> CoA + N-Acetylputrescine (R01154, EC 2.3.1.57). Catalysed by diamine N-acetyltransferase: C1I64_01255.
  L-Glutamate 5-semialdehyde => L-Glutamate. L-Glutamate 5-semialdehyde + NAD+ + H2O <=> L-Glutamate + NADH + H+ (R00245, EC 1.2.1.88). Catalysed by RHH-type transcriptional regulator, proline utilization regulon repressor / proline dehydrogenase / delta 1-pyrroline-5-carboxylate dehydrogenase: C1I64_18915, C1I64_19805.
  (S)-1-Pyrroline-5-carboxylate => L-Glutamate. (S)-1-Pyrroline-5-carboxylate + NAD+ + 2 H2O <=> L-Glutamate + NADH + H+ (R00707, EC 1.2.1.88). Catalysed by RHH-type transcriptional regulator, proline utilization regulon repressor / proline dehydrogenase / delta 1-pyrroline-5-carboxylate dehydrogenase: C1I64_18915, C1I64_19805.
  L-1-Pyrroline-3-hydroxy-5-carboxylate => Hydroxyproline. Hydroxyproline + NAD+ <=> L-1-Pyrroline-3-hydroxy-5-carboxylate + NADH + H+ (R03291, EC 1.5.1.2). Catalysed by pyrroline-5-carboxylate reductase: C1I64_12620.
  L-1-Pyrroline-3-hydroxy-5-carboxylate => Hydroxyproline. Hydroxyproline + NADP+ <=> L-1-Pyrroline-3-hydroxy-5-carboxylate + NADPH + H+ (R03293, EC 1.5.1.2). Catalysed by pyrroline-5-carboxylate reductase: C1I64_12620.
  L-4-Hydroxyglutamate semialdehyde => L-erythro-4-Hydroxyglutamate. L-erythro-4-Hydroxyglutamate + NADH + H+ <=> L-4-Hydroxyglutamate semialdehyde + NAD+ + H2O (R05051, EC 1.2.1.88). Catalysed by RHH-type transcriptional regulator, proline utilization regulon repressor / proline dehydrogenase / delta 1-pyrroline-5-carboxylate dehydrogenase: C1I64_18915, C1I64_19805.
  L-erythro-4-Hydroxyglutamate => (4R)-4-Hydroxy-2-oxoglutarate. L-erythro-4-Hydroxyglutamate + 2-Oxoglutarate <=> (4R)-4-Hydroxy-2-oxoglutarate + L-Glutamate (R05052, EC 2.6.1.1). Catalysed by aspartate aminotransferase: C1I64_12185.
  L-1-Pyrroline-3-hydroxy-5-carboxylate => L-erythro-4-Hydroxyglutamate. L-1-Pyrroline-3-hydroxy-5-carboxylate + NAD+ + 2 H2O <=> L-erythro-4-Hydroxyglutamate + NADH + H+ (R04444, EC 1.2.1.88). Catalysed by RHH-type transcriptional regulator, proline utilization regulon repressor / proline dehydrogenase / delta 1-pyrroline-5-carboxylate dehydrogenase: C1I64_18915, C1I64_19805.
  L-1-Pyrroline-3-hydroxy-5-carboxylate => L-erythro-4-Hydroxyglutamate. L-1-Pyrroline-3-hydroxy-5-carboxylate + NADP+ + 2 H2O <=> L-erythro-4-Hydroxyglutamate + NADPH + H+ (R04445, EC 1.2.1.88). Catalysed by RHH-type transcriptional regulator, proline utilization regulon repressor / proline dehydrogenase / delta 1-pyrroline-5-carboxylate dehydrogenase: C1I64_18915, C1I64_19805.
  Peptide => L-Proline. Peptide + H2O <=> L-Proline + Peptide (R00135, EC 3.4.11.5). Catalysed by proline iminopeptidase: C1I64_02240, C1I64_02245, pip (C1I64_13745).

This pathway is Arginine and proline metabolism - Rathayibacter festucae.
KEGG pathway rfs00330
Class: Metabolism > Amino acid metabolism

[Modules complete in this genome]
  Proline biosynthesis, glutamate => proline (M00015)
  Proline degradation, proline => glutamate (M00970)
